Urea degradation in Phanerochaete carnosa HHB-10118-sp

Class: Nitrogen metabolism. Proteins placed by automatic annotation (unreviewed entries).

Sub-pathway: CO(2) and NH(3) from urea (urease route)
Step 1 of 1: urease (EC 3.5.1.5). Genes: PHACADRAFT_251583 (K5WF95), PHACADRAFT_250654 (K5WL42)
  urea + 2 H2O + H(+) = hydrogencarbonate + 2 NH4(+) [RHEA:20557]
